# Protein modification > targeting peptide maturation > mitochondrion > targeting peptid degrading peptidase (PreP)

Organism: Trochodendron aralioides
Source: MapMan bin assignment (PLAZA 5.0)

Genes assigned to this bin (1):
- TAR381G1366

Identifier: 18.11.2.6
Parent bin: Protein modification > targeting peptide maturation > mitochondrion
